A KEGG organism pathway
Organism: Dendroctonus ponderosae (mountain pine beetle) (Eukaryotes > Animals > Insects > Coleoptera)
Projected from a reference pathway through KEGG orthologs, so not all of it need apply to this organism.

Reaction sequence 1 (genes listed for only part of it):
Step 1: Acetyl-CoA <=> Acetoacetyl-CoA. 2 Acetyl-CoA <=> CoA + Acetoacetyl-CoA (R00238, EC 2.3.1.9). Catalysed by acetyl-CoA C-acetyltransferase: Acat2 (109533848), Acat1 (109540574).
Step 2: Acetoacetyl-CoA + Acetyl-CoA => (S)-3-Hydroxy-3-methylglutaryl-CoA. (S)-3-Hydroxy-3-methylglutaryl-CoA + CoA <=> Acetyl-CoA + H2O + Acetoacetyl-CoA (R01978, EC 2.3.3.10). Catalysed by hydroxymethylglutaryl-CoA synthase: 109545676.
Step 3: (S)-3-Hydroxy-3-methylglutaryl-CoA => (R)-Mevalonate. Reaction R02082. No gene is listed for this step.
Step 4: (R)-Mevalonate => (R)-5-Phosphomevalonate. ATP + (R)-Mevalonate <=> ADP + (R)-5-Phosphomevalonate (R02245, EC 2.7.1.36). Catalysed by mevalonate kinase: 109546790.
Step 5: (R)-5-Phosphomevalonate => (R)-5-Diphosphomevalonate. ATP + (R)-5-Phosphomevalonate <=> ADP + (R)-5-Diphosphomevalonate (R03245, EC 2.7.4.2). Catalysed by phosphomevalonate kinase: 109536581.
Step 6: (R)-5-Diphosphomevalonate => Isopentenyl diphosphate. ATP + (R)-5-Diphosphomevalonate <=> ADP + Orthophosphate + Isopentenyl diphosphate + CO2 (R01121, EC 4.1.1.33). Catalysed by diphosphomevalonate decarboxylase: Mvd (109539346).
Step 7: Isopentenyl diphosphate <=> Dimethylallyl diphosphate (R01123, EC 5.3.3.2). Catalysed by isopentenyl-diphosphate Delta-isomerase: Idi (109534110).

Reaction sequence 2:
Step 1: Dimethylallyl diphosphate + Isopentenyl diphosphate => Geranyl diphosphate. Dimethylallyl diphosphate + Isopentenyl diphosphate <=> Diphosphate + Geranyl diphosphate (R01658, EC 2.5.1.1). Catalysed by farnesyl diphosphate synthase: Fpps (109543592); geranylgeranyl diphosphate synthase, type III: qm (109541376).
Step 2: Geranyl diphosphate + Isopentenyl diphosphate => trans,trans-Farnesyl diphosphate. Geranyl diphosphate + Isopentenyl diphosphate <=> Diphosphate + trans,trans-Farnesyl diphosphate (R02003, EC 2.5.1.10). Catalysed by farnesyl diphosphate synthase: Fpps; geranylgeranyl diphosphate synthase, type III: qm.
Step 3: trans,trans-Farnesyl diphosphate + Isopentenyl diphosphate => Geranylgeranyl diphosphate. trans,trans-Farnesyl diphosphate + Isopentenyl diphosphate <=> Diphosphate + Geranylgeranyl diphosphate (R02061, EC 2.5.1.29). Catalysed by geranylgeranyl diphosphate synthase, type III: qm.

Further reactions:
  trans,trans-Farnesyl diphosphate => ditrans,polycis-Polyprenyl diphosphate. trans,trans-Farnesyl diphosphate + n Isopentenyl diphosphate <=> ditrans,polycis-Polyprenyl diphosphate + n Diphosphate (R05556, EC 2.5.1.87). Catalysed by ditrans,polycis-polyprenyl diphosphate synthase: Dhdds (109536787); dehydrodolichyl diphosphate syntase complex subunit NUS1: 109535846.
  (2E,6E)-Farnesol <=> 2-trans,6-trans-Farnesal. (2E,6E)-Farnesol + NADP+ <=> 2-trans,6-trans-Farnesal + NADPH + H+ (R03264, EC 1.1.1.216). Catalysed by NADP+-dependent farnesol dehydrogenase: 109532835, 109532836, 109534024, 109534026, 109534027, 109534635, 109536884, 109537328, 109538476, 109542161, 109542162, 109544759, 109544952.
  trans,trans-Farnesyl diphosphate => all-trans-Decaprenyl diphosphate. trans,trans-Farnesyl diphosphate + 7 Isopentenyl diphosphate <=> all-trans-Decaprenyl diphosphate + 7 Diphosphate (R09249, EC 2.5.1.91). Catalysed by decaprenyl-diphosphate synthase subunit 1: qless (109542852); decaprenyl-diphosphate synthase subunit 2: 109543650, 109543659.
  trans,trans-Farnesyl diphosphate => S-Farnesyl protein. trans,trans-Farnesyl diphosphate + Protein-cysteine <=> S-Farnesyl protein + Diphosphate (R09844, EC 2.5.1.58). Catalysed by protein farnesyltransferase subunit beta: Fntb (109546132); protein farnesyltransferase/geranylgeranyltransferase type-1 subunit alpha: Fnta (109539749).
  S-Farnesyl protein => Protein C-terminal S-farnesyl-L-cysteine. S-Farnesyl protein + H2O <=> Protein C-terminal S-farnesyl-L-cysteine + Peptide (R09845, EC 3.4.24.84). Catalysed by STE24 endopeptidase: 109546183, 125505097; intramembrane prenyl-peptidase: Sras (109536252).
  Protein C-terminal S-farnesyl-L-cysteine => Protein C-terminal S-farnesyl-L-cysteine methyl ester. S-Adenosyl-L-methionine + Protein C-terminal S-farnesyl-L-cysteine <=> S-Adenosyl-L-homocysteine + Protein C-terminal S-farnesyl-L-cysteine methyl ester (R04496, EC 2.1.1.100). Catalysed by protein-S-isoprenylcysteine O-methyltransferase: ste14 (109539963).

Other genes on the map:
  109532915: LOW QUALITY PROTEIN: 3-hydroxy-3-methylglutaryl-coenzyme
  109536860: 3-hydroxy-3-methylglutaryl-coenzyme

Name of this pathway: Terpenoid backbone biosynthesis - Dendroctonus ponderosae (mountain pine beetle)
KEGG pathway dpa00900
Class: Metabolism > Metabolism of terpenoids and polyketides

Terpenoids, also known as isoprenoids, are a large class of natural products consisting of isoprene (C5) units. There are two biosynthetic pathways, the mevalonate pathway and the non-mevalonate pathway or the MEP/DOXP pathway, for the terpenoid building blocks: isopentenyl diphosphate (IPP) and dimethylallyl diphosphate (DMAPP). The action of prenyltransferases then generates higher-order building blocks: geranyl diphosphate (GPP), farsenyl diphosphate (FPP), and geranylgeranyl diphosphate (GGPP), which are the precursors of monoterpenoids (C10), sesquiterpenoids (C15), and diterpenoids (C20), respectively. Condensation of these building blocks gives rise to the precursors of sterols (C30) and carotenoids (C40). The MEP/DOXP pathway is absent in higher animals and fungi, but in green plants the MEP/DOXP and mevalonate pathways co-exist in separate cellular compartments. The MEP/DOXP pathway, operating in the plastids, is responsible for the formation of essential oil monoterpenes and linalyl acetate, some sesquiterpenes, diterpenes, and carotenoids and phytol. The mevalonate pathway, operating in the cytosol, gives rise to triterpenes, sterols, and most sesquiterpenes.

Modules complete in this genome:
  C10-C20 isoprenoid biosynthesis, non-plant eukaryotes (M00367)
  C5 isoprenoid biosynthesis, mevalonate pathway (M00095)
